Riboflavin metabolism in Fabibacter pacificus CGMCC 1 12402
Subsystem of EMBL GEMs Fabibacter pacificus CGMCC 1 12402, a genome-scale metabolic model of Fabibacter pacificus CGMCC 1 12402. It holds 3 reactions and 2 genes.
The model file names no subsystems; reactions are grouped by the subsystem or pathway that their identifiers have in BiGG, VMH, KEGG or MetaCyc, so a group may be only a fragment of its pathway.

1. ACP1 FMN, EC 3.1.3.2
   FMN + H2O => Phosphate + Riboflavin  (cytosol)
   Genes: surE

2. GTP cyclohydrolase II
   GTP + 3 H2O => Formate + 2 H+ + Diphosphate + 2 5 Diamino 6 hydroxy 4 5 phosphoribosylamino pyrimidine  (cytosol)
   Genes: ribB

3. Diaminohydroxyphosphoribosylaminopyrimidine deaminase
   H+ + H2O + 2 5 Diamino 6 hydroxy 4 5 phosphoribosylamino pyrimidine => 5-Amino-6-(5'-phosphoribosylamino)uracil + Ammonium  (cytosol)